A KEGG organism pathway
Organism: Campylobacter lari RM2100 (Prokaryotes > Bacteria > Campylobacterota > Campylobacter)
Genes are placed on KEGG's reference pathway by orthology. The organism may not use every step.

Reaction sequence 1
1. UDP-N-acetyl-alpha-D-glucosamine => UDP-2-acetamido-2,6-dideoxy-beta-L-arabino-hexos-4-ulose. UDP-N-acetyl-alpha-D-glucosamine <=> UDP-2-acetamido-2,6-dideoxy-beta-L-arabino-hexos-4-ulose + H2O (R09697, EC 4.2.1.115). Catalysed by UDP-N-acetylglucosamine 4,6-dehydratase: pseB (CLA_1298).
2. UDP-2-acetamido-2,6-dideoxy-beta-L-arabino-hexos-4-ulose => UDP-4-amino-4,6-dideoxy-N-acetyl-beta-L-altrosamine. UDP-4-amino-4,6-dideoxy-N-acetyl-beta-L-altrosamine + 2-Oxoglutarate <=> UDP-2-acetamido-2,6-dideoxy-beta-L-arabino-hexos-4-ulose + L-Glutamate (R09825, EC 2.6.1.92). Catalysed by UDP-4-amino-4,6-dideoxy-L-N-acetyl-beta-L-altrosamine transaminase: pseC (CLA_1299).
3. UDP-4-amino-4,6-dideoxy-N-acetyl-beta-L-altrosamine => UDP-2,4-bis(acetamido)-2,4,6-trideoxy-beta-L-altropyranose. UDP-4-amino-4,6-dideoxy-N-acetyl-beta-L-altrosamine + Acetyl-CoA <=> UDP-2,4-bis(acetamido)-2,4,6-trideoxy-beta-L-altropyranose + CoA (R09842, EC 2.3.1.202). Catalysed by UDP-4-amino-4,6-dideoxy-N-acetyl-beta-L-altrosamine N-acetyltransferase: pseH (CLA_1321), CLA_1324.
4. UDP-2,4-bis(acetamido)-2,4,6-trideoxy-beta-L-altropyranose => 2,4-Bis(acetamido)-2,4,6-trideoxy-beta-L-altropyranose. UDP-2,4-bis(acetamido)-2,4,6-trideoxy-beta-L-altropyranose + H2O <=> 2,4-Bis(acetamido)-2,4,6-trideoxy-beta-L-altropyranose + UDP (R09834, EC 3.6.1.57). Catalysed by UDP-2,4-diacetamido-2,4,6-trideoxy-beta-L-altropyranose hydrolase: pseG (CLA_1320).
5. 2,4-Bis(acetamido)-2,4,6-trideoxy-beta-L-altropyranose => Pseudaminic acid. 2,4-Bis(acetamido)-2,4,6-trideoxy-beta-L-altropyranose + Phosphoenolpyruvate + H2O <=> Pseudaminic acid + Orthophosphate (R09841, EC 2.5.1.97). Catalysed by pseudaminic acid synthase: pseI (CLA_0169).
6. Pseudaminic acid => CMP-pseudaminic acid. Pseudaminic acid + CTP <=> CMP-pseudaminic acid + Diphosphate (R09843, EC 2.7.7.81). Catalysed by pseudaminic acid cytidylyltransferase: pseF (CLA_1319).

Reaction sequence 2
1. Sedoheptulose 7-phosphate <=> D-glycero-beta-D-manno-Heptose 7-phosphate (R05645, EC 5.3.1.28). Catalysed by D-sedoheptulose 7-phosphate isomerase: gmhA (CLA_0478).
2. D-glycero-beta-D-manno-Heptose 7-phosphate => D-glycero-beta-D-manno-Heptose 1,7-bisphosphate. ATP + D-glycero-beta-D-manno-Heptose 7-phosphate <=> ADP + D-glycero-beta-D-manno-Heptose 1,7-bisphosphate (R05646, EC 2.7.1.167). Catalysed by D-beta-D-heptose 7-phosphate kinase / D-beta-D-heptose 1-phosphate adenosyltransferase: waaE (CLA_0477).
3. D-glycero-beta-D-manno-Heptose 1,7-bisphosphate => D-glycero-beta-D-manno-Heptose 1-phosphate. D-glycero-beta-D-manno-Heptose 1,7-bisphosphate + H2O <=> D-glycero-beta-D-manno-Heptose 1-phosphate + Orthophosphate (R05647, EC 3.1.3.82). Catalysed by D-glycero-D-manno-heptose 1,7-bisphosphate phosphatase: gmhB (CLA_0475).
4. D-glycero-beta-D-manno-Heptose 1-phosphate => ADP-D-glycero-beta-D-manno-heptose. ATP + D-glycero-beta-D-manno-Heptose 1-phosphate <=> Diphosphate + ADP-D-glycero-beta-D-manno-heptose (R05644, EC 2.7.7.70). Catalysed by D-beta-D-heptose 7-phosphate kinase / D-beta-D-heptose 1-phosphate adenosyltransferase: waaE.
5. ADP-D-glycero-beta-D-manno-heptose <=> ADP-L-glycero-beta-D-manno-heptose (R05176, EC 5.1.3.20). Catalysed by ADP-L-glycero-D-manno-heptose 6-epimerase: waaD (CLA_0476).

Reaction sequence 3
1. D-Ribulose 5-phosphate <=> D-Arabinose 5-phosphate. D-Arabinose 5-phosphate <=> D-Ribulose 5-phosphate (R01530, EC 5.3.1.13). Catalysed by arabinose-5-phosphate isomerase: kpsF (CLA_0294).
2. D-Arabinose 5-phosphate => 3-Deoxy-D-manno-octulosonate 8-phosphate. 3-Deoxy-D-manno-octulosonate 8-phosphate + Orthophosphate <=> Phosphoenolpyruvate + D-Arabinose 5-phosphate + H2O (R03254, EC 2.5.1.55). Catalysed by 2-dehydro-3-deoxyphosphooctonate aldolase (KDO 8-P synthase): kdsA (CLA_0539).
3. 3-Deoxy-D-manno-octulosonate 8-phosphate => 3-Deoxy-D-manno-octulosonate. 3-Deoxy-D-manno-octulosonate 8-phosphate + H2O <=> 3-Deoxy-D-manno-octulosonate + Orthophosphate (R03350, EC 3.1.3.45). Catalysed by 3-deoxy-D-manno-octulosonate 8-phosphate phosphatase (KDO 8-P phosphatase): kdsC (CLA_0656).
4. 3-Deoxy-D-manno-octulosonate => CMP-3-deoxy-D-manno-octulosonate. CTP + 3-Deoxy-D-manno-octulosonate <=> Diphosphate + CMP-3-deoxy-D-manno-octulosonate (R03351, EC 2.7.7.38). Catalysed by 3-deoxy-manno-octulosonate cytidylyltransferase (CMP-KDO synthetase): kdsB (CLA_0903).

Reaction sequence 4
1. UDP-N-acetyl-alpha-D-glucosamine => UDP-2-acetamido-4-dehydro-2,6-dideoxyglucose. UDP-N-acetyl-alpha-D-glucosamine <=> UDP-2-acetamido-4-dehydro-2,6-dideoxyglucose + H2O (R10266, EC 4.2.1.135). Catalysed by UDP-N-acetylglucosamine 4,6-dehydratase: pglF (CLA_1258).
2. UDP-2-acetamido-4-dehydro-2,6-dideoxyglucose => UDP-2-acetamido-4-amino-2,4,6-trideoxy-alpha-D-glucose. UDP-2-acetamido-4-amino-2,4,6-trideoxy-alpha-D-glucose + 2-Oxoglutarate <=> UDP-2-acetamido-4-dehydro-2,6-dideoxyglucose + L-Glutamate (R04529, EC 2.6.1.34). Catalysed by UDP-N-acetylbacillosamine transaminase: pglE (CLA_1257).
3. UDP-2-acetamido-4-amino-2,4,6-trideoxy-alpha-D-glucose => UDP-N,N'-diacetylbacillosamine. UDP-2-acetamido-4-amino-2,4,6-trideoxy-alpha-D-glucose + Acetyl-CoA <=> UDP-N,N'-diacetylbacillosamine + CoA (R10099, EC 2.3.1.203). Catalysed by UDP-N-acetylbacillosamine N-acetyltransferase: pglD (CLA_1256).

Reaction sequence 5
1. UDP-N,N'-diacetylbacillosamine => 2,4-Diacetamido-2,4,6-trideoxy-D-mannopyranose. UDP-N,N'-diacetylbacillosamine + H2O <=> UDP + 2,4-Diacetamido-2,4,6-trideoxy-D-mannopyranose (R10187, EC 3.2.1.184). Catalysed by GDP/UDP-N,N'-diacetylbacillosamine 2-epimerase (hydrolysing): legG (CLA_1234).
2. 2,4-Diacetamido-2,4,6-trideoxy-D-mannopyranose => N,N'-Diacetyllegionaminate. 2,4-Diacetamido-2,4,6-trideoxy-D-mannopyranose + Phosphoenolpyruvate + H2O <=> N,N'-Diacetyllegionaminate + Orthophosphate (R10304, EC 2.5.1.101). Catalysed by N,N'-diacetyllegionaminate synthase: legI (CLA_1235).
3. N,N'-Diacetyllegionaminate => CMP-N,N'-diacetyllegionaminate. CTP + N,N'-Diacetyllegionaminate <=> CMP-N,N'-diacetyllegionaminate + Diphosphate (R10182, EC 2.7.7.82). Catalysed by CMP-N,N'-diacetyllegionaminic acid synthase: legF (CLA_1229).

Reaction sequence 6 (genes listed for only part of it)
1. Sedoheptulose 7-phosphate <=> D-glycero-alpha-D-manno-Heptose 7-phosphate (R09769, EC 5.3.1.28). Catalysed by D-sedoheptulose 7-phosphate isomerase: gmhA.
2. D-glycero-alpha-D-manno-Heptose 7-phosphate => D-glycero-alpha-D-manno-Heptose 1,7-bisphosphate. Reaction R09770. No gene is listed for this step.
3. D-glycero-alpha-D-manno-Heptose 1,7-bisphosphate => D-glycero-alpha-D-manno-Heptose 1-phosphate. D-glycero-alpha-D-manno-Heptose 1,7-bisphosphate + H2O <=> D-glycero-alpha-D-manno-Heptose 1-phosphate + Orthophosphate (R09771, EC 3.1.3.83). Catalysed by D-glycero-D-manno-heptose 1,7-bisphosphate phosphatase: gmhB.
4. D-glycero-alpha-D-manno-Heptose 1-phosphate => GDP-D-glycero-alpha-D-manno-heptose. Reaction R09772. No gene is listed for this step.

Further reactions
  UDP-2-acetamido-2-deoxy-alpha-D-ribo-hex-3-uluronate => UDP-2-acetamido-3-amino-2,3-dideoxy-alpha-D-glucuronate. UDP-2-acetamido-2-deoxy-alpha-D-ribo-hex-3-uluronate + L-Glutamate <=> UDP-2-acetamido-3-amino-2,3-dideoxy-alpha-D-glucuronate + 2-Oxoglutarate (R10141, EC 2.6.1.98). Catalysed by UDP-2-acetamido-2-deoxy-ribo-hexuluronate aminotransferase: CLA_1071.
  D-Glucose 1-phosphate <=> UDP-glucose. UTP + D-Glucose 1-phosphate <=> Diphosphate + UDP-glucose (R00289, EC 2.7.7.9). Catalysed by UTP--glucose-1-phosphate uridylyltransferase: galU (CLA_0250).
  N-Acetyl-alpha-D-glucosamine 1-phosphate => UDP-N-acetyl-alpha-D-glucosamine. UTP + N-Acetyl-alpha-D-glucosamine 1-phosphate <=> Diphosphate + UDP-N-acetyl-alpha-D-glucosamine (R00416, EC 2.7.7.23). Catalysed by bifunctional UDP-N-acetylglucosamine pyrophosphorylase / glucosamine-1-phosphate N-acetyltransferase: glmU (CLA_0981).

Compounds on the reference map, across all species
UDP-glucose; UDP-N-acetyl-alpha-D-glucosamine; GDP-mannose; D-Glucose 1-phosphate; CMP-N-acetylneuraminate; UDP-glucuronate; D-Ribulose 5-phosphate; UDP-N-acetyl-D-galactosamine; N-Acetylneuraminate; D-Mannose 6-phosphate; GDP-L-fucose; CDP-glucose; D-Mannose 1-phosphate; N-Acetyl-D-mannosamine; dTDP-4-dehydro-beta-L-rhamnose; dTDP-glucose; Ferricytochrome b5; Ferrocytochrome b5; D-Arabinose 5-phosphate; UDP-N-acetyl-D-mannosamine; 3-Deoxy-D-manno-octulosonate; CDP-4-dehydro-6-deoxy-D-glucose; GDP-4-dehydro-6-deoxy-D-mannose; CDP-abequose; UDP-L-rhamnose; UDP-L-iduronate; GDP-6-deoxy-D-talose; GDP-6-deoxy-D-mannose; dTDP-6-deoxy-beta-L-talose; dTDP-L-rhamnose; N-Glycoloyl-neuraminate; CDP-3,6-dideoxy-D-glucose; CDP-3,6-dideoxy-D-mannose; CMP-N-glycoloylneuraminate; UDP-4-dehydro-6-deoxy-D-glucose; CMP-3-deoxy-D-manno-octulosonate; N-Acetyl-D-mannosamine 6-phosphate; dTDP-4-amino-4,6-dideoxy-D-glucose; CDP-4-dehydro-3,6-dideoxy-D-glucose; dTDP-4-amino-4,6-dideoxy-D-galactose; 3-Deoxy-D-manno-octulosonate 8-phosphate; N-Acetyl-alpha-D-glucosamine 1-phosphate; UDP-N-acetyl-2-amino-2-deoxy-D-glucuronate; UDP-2-acetamido-4-dehydro-2,6-dideoxyglucose; UDP-2-acetamido-4-amino-2,4,6-trideoxy-alpha-D-glucose; Sedoheptulose 7-phosphate; dTDP-4-acetamido-4,6-dideoxy-D-glucose; UDP-N-acetyl-D-mannosaminouronate; N-Acetylneuraminate 9-phosphate; ADP-D-glycero-beta-D-manno-heptose; ADP-L-glycero-beta-D-manno-heptose; dTDP-D-fucose; D-glycero-beta-D-manno-Heptose 7-phosphate; D-glycero-beta-D-manno-Heptose 1-phosphate; D-glycero-beta-D-manno-Heptose 1,7-bisphosphate; dTDP-4-oxo-6-deoxy-D-glucose; dTDP-3-oxo-6-deoxy-D-glucose; dTDP-3-amino-3,6-dideoxy-D-glucose; UDP-N-acetyl-D-galactosaminuronic acid; UDP-L-Ara4N; UDP-L-Ara4FN; UDP-L-Ara4O; Undecaprenyl phosphate alpha-L-Ara4FN; Undecaprenyl phosphate alpha-L-Ara4N; CDP-4-dehydro-3,6-dideoxy-D-glucose epimer; CDP-ascarylose; UDP-4-keto-rhamnose; UDP-2,3-diacetamido-2,3-dideoxy-alpha-D-glucuronate; UDP-2,3-diacetamido-2,3-dideoxy-alpha-D-mannuronate; UDP-2-acetamido-2,6-dideoxy-beta-L-arabino-hexos-4-ulose; D-glycero-alpha-D-manno-Heptose 7-phosphate; D-glycero-alpha-D-manno-Heptose 1,7-bisphosphate; D-glycero-alpha-D-manno-Heptose 1-phosphate; GDP-D-glycero-alpha-D-manno-heptose; dTDP-3-amino-3,6-dideoxy-alpha-D-galactopyranose; dTDP-3-dehydro-6-deoxy-alpha-D-galactopyranose; UDP-4-amino-4,6-dideoxy-N-acetyl-beta-L-altrosamine; UDP-2,4-bis(acetamido)-2,4,6-trideoxy-beta-L-altropyranose; 2,4-Bis(acetamido)-2,4,6-trideoxy-beta-L-altropyranose; Pseudaminic acid; CMP-pseudaminic acid; dTDP-3-acetamido-3,6-dideoxy-alpha-D-galactopyranose; UDP-N,N'-diacetylbacillosamine; UDP-2-acetamido-3-amino-2,3-dideoxy-alpha-D-glucuronate; UDP-2-acetamido-2-deoxy-alpha-D-ribo-hex-3-uluronate; dTDP-4-acetamido-4,6-dideoxy-alpha-D-galactose; N,N'-Diacetyllegionaminate; CMP-N,N'-diacetyllegionaminate; 2,4-Diacetamido-2,4,6-trideoxy-D-mannopyranose; GDP-4-dehydro-3,6-dideoxy-alpha-D-mannose; GDP-beta-L-colitose; GDP-4-amino-4,6-dideoxy-alpha-D-mannose; GDP-4-acetamido-4,6-dideoxy-alpha-D-mannose; dTDP-alpha-D-fucofuranose; UDP-2-acetamido-2,6-dideoxy-beta-L-talose; UDP-2-acetamido-2,6-dideoxy-beta-L-lyxo-4-hexulose; UDP-N-acetyl-beta-L-fucosamine; 3-Deoxy-D-glycero-D-galacto-non-2-ulopyranosonate; 3-Deoxy-D-glycero-D-galacto-non-2-ulopyranosonate 9-phosphate; CMP-3-deoxy-D-glycero-D-galacto-non-2-ulopyranosonate; UDP-2-acetamido-2-deoxy-alpha-D-galacturonamide; UDP-2,3-dideoxy-2-acetamido-3-acetamidino-alpha-D-mannuronic acid; UDP-2-acetamido-4-(D-alanylamino)-2,4,6-trideoxy-alpha-D-glucopyranose; UDP-2-acetamido-4-(D-alanylamino)-2,4,6-trideoxy-alpha-D-mannopyranose; 2-Acetamido-4-(D-alanylamino)-2,4,6-trideoxy-D-mannopyranose; 5-N-Acetyl-7-N-(D-alanyl)-legionaminic acid; CMP-5-N-acetyl-7-N-(D-alanyl)-legionaminic acid; UDP-2,4-diacetamido-2,4,6-trideoxy-beta-L-idose; UDP-2,4-diacetamido-2,4,6-trideoxy-beta-L-gulose; 2,4-Diacetamido-2,4,6-trideoxy-beta-L-gulose; 5,7-Diacetamido-3,5,7,9-tetradeoxy-L-glycero-D-galacto-non-2-ulosonic acid; CMP-5,7-diacetamido-3,5,7,9-tetradeoxy-L-glycero-D-galacto-non-2-ulosonic acid; dTDP-3-acetamido-3,6-dideoxy-alpha-D-glucose; UDP-2-acetamido-2,6-dideoxy-alpha-D-galactose; UDP-2-acetamido-2,6-dideoxy-alpha-D-glucose; UDP-2,6-dideoxy-2-acetamidino-beta-L-galactose; UDP-4-amino-4,6-dideoxy-N-acetyl-beta-L-idosamine; GDP-N-formyl-alpha-D-perosamine; UDP-2-acetamido-4-amino-2,4,6-trideoxy-D-galactose; UDP-2-acetamido-2-deoxy-L-altruronic acid; UDP-N-acetyl-alpha-D-xylosamine; UDP-yelosamine

The pathway described above: O-Antigen nucleotide sugar biosynthesis - Campylobacter lari RM2100
KEGG pathway cla00541
Class: Metabolism > Glycan biosynthesis and metabolism

Modules complete in this genome
  CMP-KDO biosynthesis, ribulose-5P => CMP-KDO (M00063)
  ADP-LDmanHep biosynthesis, sedoheptulose-7P => ADP-LDmanHep (M00064)
  CMP-Pse5Ac7Ac biosynthesis, UDP-GlcNAc => CMP-Pse5Ac7Ac (M01007)
  UDP-BacNAc4NAc biosynthesis, UDP-GlcNAc => UDP-BacNAc4NAc (M01010)
  CMP-Leg5Ac7Ac biosynthesis, UDP-BacNAc4NAc => CMP-Leg5Ac7Ac (M01011)

Related pathways
  Pentose phosphate pathway; Fructose and mannose metabolism; Amino sugar and nucleotide sugar metabolism; Lipopolysaccharide biosynthesis
